Organism: beta proteobacterium KB13. Proteins placed by automatic annotation (unreviewed entries).

Sub-pathway: D-ribose 5-phosphate from D-ribulose 5-phosphate (non-oxidative stage)
Step 1 of 1: ribose-5-phosphate isomerase (EC 5.3.1.6). Genes: rpiA_2 (KB13_518, B6BVH5)
  aldehydo-D-ribose 5-phosphate = D-ribulose 5-phosphate [RHEA:14657]

Sub-pathway: D-glyceraldehyde 3-phosphate and beta-D-fructose 6-phosphate from D-ribose 5-phosphate and D-xylulose 5-phosphate (non-oxidative stage)
Step 2 of 3: transaldolase (EC 2.2.1.2). Genes: tal (KB13_1143, B6BTQ5)
  D-sedoheptulose 7-phosphate + D-glyceraldehyde 3-phosphate = D-erythrose 4-phosphate + beta-D-fructose 6-phosphate [RHEA:17053]

Sub-pathway: D-ribulose 5-phosphate from D-glucose 6-phosphate (oxidative stage)
Step 1 of 3: glucose-6-phosphate dehydrogenase (NADP(+)) (EC 1.1.1.49); glucose-6-phosphate dehydrogenase [NAD(P)(+)] (EC 1.1.1.363). Genes: zwf (KB13_14, B6BUE9)
  D-glucose 6-phosphate + NADP(+) = 6-phospho-D-glucono-1,5-lactone + NADPH + H(+) [RHEA:15841]
Step 2 of 3: 6-phosphogluconolactonase (EC 3.1.1.31). Genes: pgl (KB13_733, B6BUE7)
  6-phospho-D-glucono-1,5-lactone + H2O = 6-phospho-D-gluconate + H(+) [RHEA:12556]

Not placed at a step:
Other members. Genes: gnd (KB13_926, B6BUE8)

Pathway: pentose phosphate pathway (carbohydrate degradation) in beta proteobacterium KB13.
